MapMan bin: Nucleotide metabolism > pyrimidines > catabolism > dihydropyrimidine dehydrogenase (PYD1)
Species: Setaria viridis
Database: MapMan bin assignment (PLAZA 5.0)
Identifier: 6.2.4.3
Parent bin: Nucleotide metabolism > pyrimidines > catabolism

Genes assigned to this bin (1):
- LOC117837261 (dihydropyrimidine dehydrogenase (NADP(+)), chloroplastic)
